A KEGG organism pathway
Organism: Blautia hansenii (Prokaryotes > Bacteria > Clostridia > Blautia)
Projected from a reference pathway through KEGG orthologs, so not all of it need apply to this organism.

## Reactions
  Indole-3-acetaldehyde => Indole-3-acetate. Indole-3-acetaldehyde + NAD+ + H2O <=> Indole-3-acetate + NADH + H+ (R02678, EC 1.2.1.3). Catalysed by aldehyde dehydrogenase (NAD+): CGC63_11095.
  5-Hydroxyindoleacetaldehyde => 5-Hydroxyindoleacetate. 5-Hydroxyindoleacetaldehyde + NAD+ + H2O <=> 5-Hydroxyindoleacetate + H+ + NADH (R04903, EC 1.2.1.3). Catalysed by aldehyde dehydrogenase (NAD+): CGC63_11095.

Name of this pathway: Tryptophan metabolism - Blautia hansenii
KEGG pathway bhan00380
Class: Metabolism > Amino acid metabolism
